Organism: Salinisphaera shabanensis E1L3A. Proteins placed by automatic annotation (unreviewed entries).

Member: ribonucleoside-diphosphate reductase (EC 1.17.4.1). Genes: nrdA (SSPSH_001860, U2E641), nrdB (SSPSH_001863, U2FTD5)
  a 2'-deoxyribonucleoside 5'-diphosphate + [thioredoxin]-disulfide + H2O = a ribonucleoside 5'-diphosphate + [thioredoxin]-dithiol [RHEA:23252]

Pathway: DNA replication (genetic information processing) in Salinisphaera shabanensis E1L3A.
